Calcium signaling pathway - Falco rusticolus (gyrfalcon)
KEGG pathway frs04020
Organism: Falco rusticolus (gyrfalcon) (Eukaryotes > Animals > Birds > Falconiformes)
Derived from the reference map by orthology, which does not show that the pathway is active here.
Only part of this genome's gene assignments is listed here.
Class: Environmental Information Processing > Signal transduction

Ca2+ that enters the cell from the outside is a principal source of signal Ca2+. Entry of Ca2+ is driven by the presence of a large electrochemical gradient across the plasma membrane. Cells use this external source of signal Ca2+ by activating various entry channels with widely different properties. The voltage-operated channels (VOCs) are found in excitable cells and generate the rapid Ca2+ fluxes that control fast cellular processes. There are many other Ca2+-entry channels, such as the receptor-operated channels (ROCs), for example the NMDA (N-methyl-D-aspartate) receptors (NMDARs) that respond to glutamate. There also are second-messenger-operated channels (SMOCs) and store-operated channels (SOCs). The other principal source of Ca2+ for signalling is the internal stores that are located primarily in the endoplasmic/sarcoplasmic reticulum (ER/SR), in which inositol-1,4,5-trisphosphate receptors (IP3Rs) or ryanodine receptors (RYRs) regulate the release of Ca2+. The principal activator of these channels is Ca2+ itself and this process of Ca2+-induced Ca2+ release is central to the mechanism of Ca2+ signalling. Various second messengers or modulators also control the release of Ca2+. IP3, which is generated by pathways using different isoforms of phospholipase C (PLCbeta, delta, epsilon, gamma and zeta), regulates the IP3Rs. Cyclic ADP-ribose (cADPR) releases Ca2+ via RYRs. Nicotinic acid adenine dinucleotide phosphate (NAADP) may activate a distinct Ca2+ release mechanism on separate acidic Ca2+ stores. Ca2+ release via the NAADP-sensitive mechanism may also feedback onto either RYRs or IP3Rs. cADPR and NAADP are generated by CD38. This enzyme might be sensitive to the cellular metabolism, as ATP and NADH inhibit it. The influx of Ca2+ from the environment or release from internal stores causes a very rapid and dramatic increase in cytoplasmic calcium concentration, which has been widely exploited for signal transduction. Some proteins, such as troponin C (TnC) involved in muscle contraction, directly bind to and sense Ca2+. However, in other cases Ca2+ is sensed through intermediate calcium sensors such as calmodulin (CALM).

[Interactions and regulation (reference wiring, genes placed by orthology)]
SLC8A1 is linked to Sodium cation and Calcium cation (relation type not given).
Calcium cation is linked to PLCD1/PLCD4/PLCD3 and MCU (relation type not given).
PLCD1/PLCD4/PLCD3 is linked to ITPR1/ITPR2 via D-myo-Inositol 1,4,5-trisphosphate.
PLCD1/PLCD4/PLCD3 is linked to PRKCA/PRKCB/PRKCG via Diacylglycerol.
ITPR1/ITPR2 is linked to Calcium cation (relation type not given).
PRKCA/PRKCB/PRKCG is linked to Calcium cation (relation type not given).
CHRM3 group (CHRM3, CHRM5, ADRB1, DRD1, HRH2, HTR5A, HTR6, HTR7, ADORA2A, ADORA2B, 119146930 [HRH2], 119152205 [HTR5], 119154155 [HTR7]) activates GNAL.
GNAL activates ADCY1 group (ADCY1, ADCY2, ADCY3, ADCY7, ADCY8, ADCY9).
ADCY1 group is linked to PRKACB via 3',5'-Cyclic AMP.
PRKACB inhibits PLN by phosphorylation.
PLN inhibits ATP2A3/ATP2A2.
ATP2A3/ATP2A2 is linked to Calcium cation (relation type not given).
ATP2B2/ATP2B1/ATP2B4 is linked to Calcium cation (relation type not given).
STIM1/STIM2 activates ORAI1/ORAI2.
ORAI1/ORAI2 is linked to Calcium cation (relation type not given).
SLN inhibits ATP2A3/ATP2A2.
The complex of VDAC1/VDAC2/VDAC3 + SLC25A6/SLC25A4/SLC25A5 is linked to Calcium cation (relation type not given).
TNNC2 is linked to Calcium cation (relation type not given).
CACNA1C/CACNA1D/119158510 [CACNA1S] is linked to Calcium cation (relation type not given).
CACNA1C/CACNA1D/119158510 [CACNA1S] activates RYR2/RYR3.
RYR2/RYR3 is linked to Calcium cation (relation type not given).
CACNA1A/CACNA1B/CACNA1E is linked to Calcium cation (relation type not given).
CACNA1G/CACNA1H is linked to Calcium cation (relation type not given).
CHRNA7 group (CHRNA7, GRIN2A, GRIN2C, GRIN2D, GRIN3B, P2RX3, P2RX4, P2RX5) is linked to Calcium cation (relation type not given).
PHKG1 group (PHKG1, PHKA2, PHKA1, PHKB) binds CALM1 group (CALM1, CALML4, CALM2, 119148871 [CALM]).
CALM1 group activates MYLK4/MYLK/MYLK3, PDE1B/PDE1C/PDE1A and ADCY1/ADCY3/ADCY8.
CALM1 group is linked to Calcium cation (relation type not given).
CALM1 group binds NOS1/NOS2/NOS3.
PPP3CC group (PPP3CC, PPP3CA, PPP3CB, PPP3R1) binds CALM1 group.
PPP3CC group activates NFATC1/NFATC3 by dephosphorylation.
CAMK1 group (CAMK1, CAMK1D, CAMK1G, CAMK2B, CAMK2D, CAMK2A, CAMK2G, CAMK4, 119146594 [CAMK4]) binds CALM1 group.
EGF group (EGF, PDGFA, PDGFC, PDGFD, FGF1, FGF17, FGF10, FGF9, FGF6, FGF7, FGF18, FGF8, FGF5, FGF3, FGF4, FGF16, FGF23, VEGFA, VEGFD, VEGFC, NGF, HGF) activates EGFR group (EGFR, ERBB2, ERBB4, PDGFRA, PDGFRB, FGFR1, FGFR2, FGFR3, FGFR4, FLT1, FLT4, KDR, NTRK1, NTRK2, NTRK3, MET, MST1R, RET, 119157537 [FLT1], 119140817 [NTRK2]).
EGFR group activates PLCG1/PLCG2/119144904 [PLCG1].
PLCG1/PLCG2/119144904 [PLCG1] is linked to ITPR1/ITPR2 via D-myo-Inositol 1,4,5-trisphosphate.
PLCG1/PLCG2/119144904 [PLCG1] is linked to PRKCA/PRKCB/PRKCG via Diacylglycerol.
F2R group (F2R, BDKRB2, CHRM2, CHRM3, ADRA1A, ADRA1B, ADRA1D, HRH1, HTR2A, HTR2B, HTR2C, AGTR1, GRPR, CXCR4, EDNRA, NTSR1, AVPR1A, AVPR1B, OXTR, LHCGR, PTGER3, PTGFR, TBXA2R, PTAFR, TRHR, CYSLTR1, CYSLTR2, 119154786 [TRHR], 119143724 [GRM5]) activates GNA11/119141218 [GNAQ].
GNA11/119141218 [GNAQ] activates PLCB2/PLCB4/PLCB1.
PLCB2/PLCB4/PLCB1 is linked to ITPR1/ITPR2 via D-myo-Inositol 1,4,5-trisphosphate.
PLCB2/PLCB4/PLCB1 is linked to PRKCA/PRKCB/PRKCG via Diacylglycerol.
PTK2B is linked to Calcium cation (relation type not given).
SPHK1 is linked to Sphingosine 1-phosphate (relation type not given).
1-Phosphatidyl-1D-myo-inositol 3,5-bisphosphate is linked to TPCN1/TPCN2 and MCOLN1/MCOLN2 (relation type not given).
MCOLN1/MCOLN2 is linked to Calcium cation (relation type not given).
TPCN1/TPCN2 is linked to Calcium cation (relation type not given).
ITPKA/ITPKB is linked to Calcium cation (relation type not given).

[Genes]
ASPH (119144166): aspartate beta-hydroxylase [K00476; EC 1.14.11.16]
PHKG1 (119142180): phosphorylase kinase gamma subunit [K00871; EC 2.7.11.19]
MYLK4 (119144523): myosin-light-chain kinase [K00907; EC 2.7.11.18]
MYLK (119152087): myosin-light-chain kinase [K00907; EC 2.7.11.18]
MYLK3 (119157634): myosin-light-chain kinase [K00907; EC 2.7.11.18]
ITPKA (119150932): 1D-myo-inositol-triphosphate 3-kinase [K00911; EC 2.7.1.127]
ITPKB (119155935): 1D-myo-inositol-triphosphate 3-kinase [K00911; EC 2.7.1.127]
119144904: phosphatidylinositol phospholipase C, gamma-1 [K01116; EC 3.1.4.11]
PLCG1 (119154872): phosphatidylinositol phospholipase C, gamma-1 [K01116; EC 3.1.4.11]
119148871: calmodulin [K02183]
CALM1 (119150792): calmodulin [K02183]
CALML4 (119151709): calmodulin [K02183]
CALM2 (119155941): calmodulin [K02183]
NGF (119158447): nerve growth factor, beta [K02582]
PRKCA (119155939): classical protein kinase C alpha type [K02677; EC 2.7.11.13]
NTRK1 (119142073): neurotrophic tyrosine kinase receptor type 1 [K03176; EC 2.7.10.1]
F2R (119141710): coagulation factor II (thrombin) receptor [K03914]
BDKRB2 (119150670): bradykinin receptor B2 [K03916]
CHRM2 (119148187): muscarinic acetylcholine receptor M2 [K04130]
CHRM3 (119150529): muscarinic acetylcholine receptor M3 [K04131]
CHRM5 (119151530): muscarinic acetylcholine receptor M5 [K04133]
ADRA1A (119140398): adrenergic receptor alpha-1A [K04135]
ADRA1B (119152504): adrenergic receptor alpha-1B [K04136]
ADRA1D (119148035): adrenergic receptor alpha-1D [K04137]
ADRB1 (119153755): adrenergic receptor beta-1 [K04141]
DRD1 (119152157): dopamine receptor D1 [K04144]
HRH1 (119147413): histamine receptor H1 [K04149]
119146930: histamine receptor H2 [K04150]
HRH2 (119152546): histamine receptor H2 [K04150]
HTR2A (119143491): 5-hydroxytryptamine receptor 2 [K04157]
HTR2B (119156623): 5-hydroxytryptamine receptor 2 [K04157]
HTR2C (119157151): 5-hydroxytryptamine receptor 2 [K04157]
HTR5A (119147707): 5-hydroxytryptamine receptor 5 [K04161]
119152205: 5-hydroxytryptamine receptor 5 [K04161]
HTR6 (119144363): 5-hydroxytryptamine receptor 6 [K04162]
HTR7 (119154102): 5-hydroxytryptamine receptor 7 [K04163]
119154155: 5-hydroxytryptamine receptor 7 [K04163]
AGTR1 (119156809): angiotensin II receptor type 1 [K04166]
GRPR (119143351): gastrin-releasing peptide receptor [K04169]
CXCR4 (119152809): C-X-C chemokine receptor type 4 [K04189]
EDNRA (119152005): endothelin receptor type A [K04197]
NTSR1 (119155114): neurotensin receptor 1 [K04211]
AVPR1A (119149015): arginine vasopressin receptor 1A [K04226]
AVPR1B (119158587): arginine vasopressin receptor 1B [K04227]
OXTR (119147708): oxytocin receptor [K04229]
LHCGR (119156160): lutropin-choriogonadotropic hormone receptor [K04248]
PTGER3 (119155765): prostaglandin E receptor 3 [K04260]
PTGFR (119155734): prostaglandin F receptor [K04262]
TBXA2R (119146596): thromboxane A2 receptor [K04264]
ADORA2A (119158613): adenosine receptor A2a [K04266]
ADORA2B (119141084): adenosine receptor A2b [K04267]
PTAFR (119145058): platelet-activating factor receptor [K04279]
TRHR (119145236): thyrotropin-releasing hormone receptor [K04282]
119154786: thyrotropin-releasing hormone receptor [K04282]
CYSLTR1 (119157499): cysteinyl leukotriene receptor 1 [K04322]
CYSLTR2 (119142711): cysteinyl leukotriene receptor 2 [K04323]
CACNA1A (119156845): voltage-dependent calcium channel P/Q type alpha-1A [K04344]
PRKACB (119155347): protein kinase A [K04345; EC 2.7.11.11]
PPP3CC (119140375): serine/threonine-protein phosphatase 2B catalytic subunit [K04348; EC 3.1.3.16]
PPP3CA (119144591): serine/threonine-protein phosphatase 2B catalytic subunit [K04348; EC 3.1.3.16]
PPP3CB (119153626): serine/threonine-protein phosphatase 2B catalytic subunit [K04348; EC 3.1.3.16]
EGF (119145054): epidermal growth factor [K04357]
FGF17 (119140404): fibroblast growth factor [K04358]
FGF10 (119141849): fibroblast growth factor [K04358]
FGF9 (119142938): fibroblast growth factor [K04358]
FGF6 (119149405): fibroblast growth factor [K04358]
FGF7 (119151222): fibroblast growth factor [K04358]
FGF18 (119153023): fibroblast growth factor [K04358]
FGF8 (119153670): fibroblast growth factor [K04358]
FGF5 (119154351): fibroblast growth factor [K04358]
FGF3 (119154896): fibroblast growth factor [K04358]
FGF4 (119155038): fibroblast growth factor [K04358]
FGF16 (119157395): fibroblast growth factor [K04358]
PDGFA (119147418): platelet-derived growth factor subunit A [K04359]
119140817: neurotrophic tyrosine kinase receptor type 2 [K04360; EC 2.7.10.1]
NTRK2 (119141682): neurotrophic tyrosine kinase receptor type 2 [K04360; EC 2.7.10.1]
EGFR (119146882): epidermal growth factor receptor [K04361; EC 2.7.10.1]
FGFR1 (119140386): fibroblast growth factor receptor 1 [K04362; EC 2.7.10.1]
PDGFRA (119146003): platelet-derived growth factor receptor alpha [K04363; EC 2.7.10.1]
NFATC1 (119145180): nuclear factor of activated T-cells, cytoplasmic 1 [K04446]
CAMK2B (119140441): calcium/calmodulin-dependent protein kinase (CaM kinase) II [K04515; EC 2.7.11.17]
CAMK2D (119150850): calcium/calmodulin-dependent protein kinase (CaM kinase) II [K04515; EC 2.7.11.17]
CAMK2A (119152810): calcium/calmodulin-dependent protein kinase (CaM kinase) II [K04515; EC 2.7.11.17]
CAMK2G (119154122): calcium/calmodulin-dependent protein kinase (CaM kinase) II [K04515; EC 2.7.11.17]
119143724: metabotropic glutamate receptor 5 [K04604]
GNAL (119144372): guanine nucleotide-binding protein G(olf) subunit alpha [K04633]
119141218: guanine nucleotide-binding protein G(q) subunit alpha [K04634]
GNA11 (119146601): guanine nucleotide-binding protein subunit alpha-11 [K04635]
SPHK1 (119158677): sphingosine kinase [K04718; EC 2.7.1.91]
CHRNA7 (119151679): nicotinic acetylcholine receptor alpha-7 [K04809]
CACNA1B (119153438): voltage-dependent calcium channel N type alpha-1B [K04849]
CACNA1C (119148167): voltage-dependent calcium channel L type alpha-1C [K04850]
CACNA1D (119146924): voltage-dependent calcium channel L type alpha-1D [K04851]
CACNA1E (119155197): voltage-dependent calcium channel R type alpha-1E [K04852]
CACNA1G (119156808): voltage-dependent calcium channel T type alpha-1G [K04854]
CACNA1H (119147516): voltage-dependent calcium channel T type alpha-1H [K04855]
119158510: voltage-dependent calcium channel L type alpha-1S [K04857]
ITPR1 (119147379): inositol 1,4,5-triphosphate receptor type 1 [K04958]
ITPR2 (119148025): inositol 1,4,5-triphosphate receptor type 2 [K04959]
RYR2 (119149804): ryanodine receptor 2 [K04962]
RYR3 (119151226): ryanodine receptor 3 [K04963]
MCOLN1 (119156793): mucolipin 1 [K04992]
MCOLN2 (119155319): mucolipin 2 [K04993]
ERBB2 (119158741): receptor tyrosine-protein kinase erbB-2 [K05083; EC 2.7.10.1]
ERBB4 (119152796): receptor tyrosine-protein kinase erbB-4 [K05085; EC 2.7.10.1]
PDGFRB (119152543): platelet-derived growth factor receptor beta [K05089; EC 2.7.10.1]
FGFR2 (119153297): fibroblast growth factor receptor 2 [K05093; EC 2.7.10.1]
FGFR3 (119147538): fibroblast growth factor receptor 3 [K05094; EC 2.7.10.1]
FGFR4 (119152228): fibroblast growth factor receptor 4 [K05095; EC 2.7.10.1]
FLT1 (119143095): FMS-like tyrosine kinase 1 [K05096; EC 2.7.10.1]
119157537: FMS-like tyrosine kinase 1 [K05096; EC 2.7.10.1]
FLT4 (119152496): FMS-like tyrosine kinase 4 [K05097; EC 2.7.10.1]
KDR (119145994): kinase insert domain protein receptor [K05098; EC 2.7.10.1]
MET (119148445): proto-oncogene tyrosine-protein kinase Met [K05099; EC 2.7.10.1]
MST1R (119147109): macrophage-stimulating 1 receptor [K05100; EC 2.7.10.1]
NTRK3 (119151466): neurotrophic tyrosine kinase, receptor type 3 [K05101; EC 2.7.10.1]
RET (119153843): proto-oncogene tyrosine-protein kinase Ret [K05126; EC 2.7.10.1]
GRIN2A (119147554): glutamate receptor ionotropic, NMDA 2A [K05209]
GRIN2C (119158365): glutamate receptor ionotropic, NMDA 2C [K05211]
GRIN2D (119148287): glutamate receptor ionotropic, NMDA 2D [K05212]
GRIN3B (119145839): glutamate receptor ionotropic, NMDA 3B [K05214]
P2RX3 (119154488): P2X purinoceptor 3 [K05217]
P2RX4 (119142468): P2X purinoceptor 4 [K05218]
P2RX5 (119140891): P2X purinoceptor 5 [K05219]
VEGFA (119155964): vascular endothelial growth factor A [K05448]
VEGFD (119143640): vascular endothelial growth factor C/D [K05449]
VEGFC (119153248): vascular endothelial growth factor C/D [K05449]
PDGFC (119143606): platelet derived growth factor C/D [K05450]
PDGFD (119143757): platelet derived growth factor C/D [K05450]
HGF (119148858): hepatocyte growth factor [K05460]
SLC8A1 (119150203): sodium/calcium exchanger 1 isoform X1 [K05849]
ATP2B2 (119147214): P-type Ca2+ transporter type 2B [K05850; EC 7.2.2.10]
ATP2B1 (119148089): P-type Ca2+ transporter type 2B [K05850; EC 7.2.2.10]
ATP2B4 (119158453): P-type Ca2+ transporter type 2B [K05850; EC 7.2.2.10]
PLN (119149674): phospholamban [K05852]
ATP2A3 (119142298): P-type Ca2+ transporter type 2A [K05853; EC 7.2.2.10]
ATP2A2 (119142464): P-type Ca2+ transporter type 2A [K05853; EC 7.2.2.10]
PLCD1 (119146394): phosphatidylinositol phospholipase C, delta [K05857; EC 3.1.4.11]
PLCD4 (119152647): phosphatidylinositol phospholipase C, delta [K05857; EC 3.1.4.11]
PLCD3 (119158735): phosphatidylinositol phospholipase C, delta [K05857; EC 3.1.4.11]
PLCB2 (119154609): phosphatidylinositol phospholipase C, beta [K05858; EC 3.1.4.11]
PLCB4 (119156109): phosphatidylinositol phospholipase C, beta [K05858; EC 3.1.4.11]
PLCB1 (119156128): phosphatidylinositol phospholipase C, beta [K05858; EC 3.1.4.11]
PLCG2 (119157666): phosphatidylinositol phospholipase C, gamma-2 [K05859; EC 3.1.4.11]
VDAC1 (119152456): voltage-dependent anion channel protein 1 [K05862]
SLC25A6 (119142847): solute carrier family 25 (mitochondrial adenine nucleotide translocator), member 4/5/6/31 [K05863]
SLC25A4 (119152942): solute carrier family 25 (mitochondrial adenine nucleotide translocator), member 4/5/6/31 [K05863]
SLC25A5 (119157389): solute carrier family 25 (mitochondrial adenine nucleotide translocator), member 4/5/6/31 [K05863]
CAMK4 (119141302): calcium/calmodulin-dependent protein kinase IV [K05869; EC 2.7.11.17]
119146594: calcium/calmodulin-dependent protein kinase IV [K05869; EC 2.7.11.17]
PTK2B (119150181): focal adhesion kinase 2 [K05871; EC 2.7.10.2]
PPP3R1 (119150393): serine/threonine-protein phosphatase 2B regulatory subunit [K06268]
PHKA2 (119143212): phosphorylase kinase alpha/beta subunit [K07190]
PHKA1 (119157306): phosphorylase kinase alpha/beta subunit [K07190]
PHKB (119157847): phosphorylase kinase alpha/beta subunit [K07190]
ADCY1 (119146946): adenylate cyclase 1 [K08041; EC 4.6.1.1]
ADCY2 (119145176): adenylate cyclase 2 [K08042; EC 4.6.1.1]
ADCY3 (119149532): adenylate cyclase 3 [K08043; EC 4.6.1.1]
ADCY7 (119157662): adenylate cyclase 7 [K08047; EC 4.6.1.1]
ADCY8 (119145366): adenylate cyclase 8 [K08048; EC 4.6.1.1]
ADCY9 (119145858): adenylate cyclase 9 [K08049; EC 4.6.1.1]
CAMK1 (119147539): calcium/calmodulin-dependent protein kinase I [K08794; EC 2.7.11.17]
CAMK1D (119148669): calcium/calmodulin-dependent protein kinase I [K08794; EC 2.7.11.17]
CAMK1G (119158547): calcium/calmodulin-dependent protein kinase I [K08794; EC 2.7.11.17]
TNNC2 (119154516): troponin C, skeletal muscle [K12042]
NOS1 (119147323): nitric-oxide synthase, brain [K13240; EC 1.14.13.39]
NOS2 (119159047): nitric-oxide synthase, inducible [K13241; EC 1.14.13.39]
NOS3 (119146492): nitric-oxide synthase, endothelial [K13242; EC 1.14.13.39]
PDE1B (119140233): calcium/calmodulin-dependent 3',5'-cyclic nucleotide phosphodiesterase [K13755; EC 3.1.4.17]
PDE1C (119147342): calcium/calmodulin-dependent 3',5'-cyclic nucleotide phosphodiesterase [K13755; EC 3.1.4.17]
PDE1A (119152636): calcium/calmodulin-dependent 3',5'-cyclic nucleotide phosphodiesterase [K13755; EC 3.1.4.17]
TPCN2 (119154892): two pore calcium channel protein 2 [K14077]
VDAC2 (119153278): voltage-dependent anion channel protein 2 [K15040]
VDAC3 (119140319): voltage-dependent anion channel protein 3 [K15041]
ORAI1 (119142473): calcium release-activated calcium channel protein 1 [K16056]
ORAI2 (119142271): calcium release-activated calcium channel protein 2 [K16057]
STIM1 (119142892): stromal interaction molecule 1 [K16059]
TPCN1 (119148941): two pore calcium channel protein 1 [K16896]
NFATC3 (119157780): nuclear factor of activated T-cells, cytoplasmic 3 [K17333]
STIM2 (119149540): stromal interaction molecule 2 [K18196]
FGF1 (119152847): fibroblast growth factor 1 [K18496]
PRKCB (119146976): classical protein kinase C beta type [K19662; EC 2.7.11.13]
PRKCG (119148436): classical protein kinase C gamma type [K19663; EC 2.7.11.13]
MCU (119153411): calcium uniporter protein, mitochondrial [K20858]
FGF23 (119149373): fibroblast growth factor 23 [K22428]
SLN (119143278): sarcolipin [K22642]
